Biotin biosynthesis in Mycobacterium intracellulare ATCC 13950

Class: Cofactor biosynthesis. Proteins placed by automatic annotation (unreviewed entries).

Sub-pathway: 7,8-diaminononanoate from 8-amino-7-oxononanoate (SAM route)
Step 1 of 1: adenosylmethionine--8-amino-7-oxononanoate transaminase (EC 2.6.1.62). Genes: bioA (OCU_30410, H8IRD9)
  (8S)-8-amino-7-oxononanoate + S-adenosyl-L-methionine = S-adenosyl-4-methylsulfanyl-2-oxobutanoate + (7R,8S)-7,8-diammoniononanoate [RHEA:16861]

Sub-pathway: biotin from 7,8-diaminononanoate
Step 1 of 2: dethiobiotin synthase (EC 6.3.3.3). Genes: bioD (OCU_30380, H8IRD6)
  (7R,8S)-7,8-diammoniononanoate + CO2 + ATP = (4R,5S)-dethiobiotin + ADP + phosphate + 3 H(+) [RHEA:15805]
Step 2 of 2: biotin synthase (EC 2.8.1.6). Genes: bioB (OCU_30290, H8IRC7)
  (4R,5S)-dethiobiotin + (sulfur carrier)-SH + 2 reduced [2Fe-2S]-[ferredoxin] + 2 S-adenosyl-L-methionine = (sulfur carrier)-H + biotin + 2 5'-deoxyadenosine + 2 L-methionine + 2 oxidized [2Fe-2S]-[ferredoxin] [RHEA:22060]
